RNA processing > RNA surveillance > exosome complex > EXO9 core complex > component RRP40
Triticum turgidum, MapMan bin assignment (PLAZA 5.0)

Identifier: 16.4.1.1.1
Parent bin: RNA processing > RNA surveillance > exosome complex > EXO9 core complex

Genes assigned to this bin (2):
- TRITD3Av1G160430
- TRITD3Bv1G139740
